AGORA2 Anaerobacillus macyae DSM 16346: Arginine and proline metabolism
Organism: Anaerobacillus macyae DSM 16346
26 reactions and 39 genes.

reaction | equation | compartment | EC | gene rule | PMID
5-deoxyadenosine nuclosidase | 5-Deoxyadenosine + Water -> 5-deoxyribose + Adenine | cytosol | - | - | -
acetylornithine transaminase | N(2)-acetyl-L-ornithine + 2-Oxoglutarate <-> 2-acetamido-5-oxopentanoate + L-glutamate | cytosol | 2.6.1.11 | AB986_RS03710 | -
glutamate 5-kinase | ATP + L-glutamate -> ADP + L-Glutamate 5-phosphate | cytosol | 2.7.2.11 | AB986_RS14490 or AB986_RS15485 | -
Glutamate-5-semialdehyde dehydrogenase, reversible | L-Glutamate 5-phosphate + proton + Nicotinamide adenine dinucleotide phosphate - reduced <-> L-Glutamate 5-semialdehyde + Nicotinamide adenine dinucleotide phosphate + hydrogenphosphate | cytosol | 1.2.1.41 | AB986_RS15480 | -
ornithine transacetylase | N(2)-acetyl-L-ornithine + L-glutamate <-> N-acetyl-L-glutamate(2-) + Ornithine | cytosol | 2.3.1.35 | AB986_RS03720 | -
acetylglutamate kinase | N-acetyl-L-glutamate(2-) + ATP -> N-acetyl-L-gamma-glutamyl phosphate(3-) + ADP | cytosol | 2.7.2.8 | AB986_RS03715 | -
ornithine transaminase | 2-Oxoglutarate + Ornithine -> L-Glutamate 5-semialdehyde + L-glutamate | cytosol | 2.6.1.13 | AB986_RS06770 | -
Adenosylmethionine Decarboxylase | S-Adenosyl-L-methionine + proton -> S-Adenosylmethioninamine + Carbon dioxide | cytosol | 4.1.1.50 | AB986_RS16390 or AB986_RS15575 | -
allophanate hydrolase | Allophanate + Water + 3 proton -> 2 Carbon dioxide + 2 Ammonium | cytosol | 3.5.1.54 | (AB986_RS09420 or AB986_RS11280) and (AB986_RS11290 or AB986_RS09430) | -
amidase | 4-Guanidinobutanamide + Water -> 4-Guanidinobutanoate + Ammonium | cytosol | 3.5.1.4 | AB986_RS18335 | -
amidase | Water + 2-Phenylacetamide -> Ammonium + phenylacetate | cytosol | 3.5.1.4 | AB986_RS18335 | -
amidase | Acetamide + Water -> Acetate + Ammonium | cytosol | 3.5.1.4 | AB986_RS18335 | -
amidase | Acrylamide + Water -> acrylate + Ammonium | cytosol | 3.5.1.4 | AB986_RS18335 | -
Arginine deiminase | L-arginine + Water -> L-citrulline + Ammonium | cytosol | 3.5.3.6 | AB986_RS18055 | -
arginine decarboxylase | L-arginine + proton -> agmatinium(2+) + Carbon dioxide | cytosol | 4.1.1.19 | AB986_RS06025 | -
agmatinase | agmatinium(2+) + Water -> Putrescine + Urea | cytosol | 3.5.3.11 | AB986_RS11635 | -
urease | Water + 2 proton + Urea -> Carbon dioxide + 2 Ammonium | cytosol | 3.5.1.5 | (AB986_RS20080 and AB986_RS20085 and AB986_RS20090) or (AB986_RS20095 and AB986_RS20105 and AB986_RS20110 and AB986_RS20100) | -
L-Erythro-4-Hydroxyglutamate:2-Oxoglutarate Aminotransferase | 2-Oxoglutarate + erythro-4-hydroxy-L-glutamate(1-) -> 4-hydroxy-2-oxoglutarate(2-) + L-glutamate | cytosol | 2.6.1.1 | AB986_RS18430 or AB986_RS10300 or AB986_RS02360 | -
2-dehydro-3-deoxy-phosphogluconate aldolase | 4-hydroxy-2-oxoglutarate(2-) <-> glyoxylate + Pyruvate | cytosol | 4.1.2.14 | (AB986_RS13100 or AB986_RS15380) and (AB986_RS13100 or AB986_RS15380) | -
methylthioadenosine nucleosidase | 5-Methylthioadenosine + Water -> 5-Methylthio-D-ribose + Adenine | cytosol | 3.2.2.16 | (AB986_RS01490 or AB986_RS09295 or AB986_RS17190) and (AB986_RS17190 or AB986_RS09295 or AB986_RS01490) | -
Nitric Oxide Synthase (Intermediate Forming) | L-arginine + proton + Nicotinamide adenine dinucleotide phosphate - reduced + O2 -> Water + Nicotinamide adenine dinucleotide phosphate + N-(omega)-Hydroxyarginine | cytosol | 1.14.13.39 | AB986_RS03445 | -
N-(omega)-Hydroxyarginine,NADPH:oxygen oxidoreductase (nitric-oxide-forming) | Nicotinamide adenine dinucleotide phosphate - reduced + 2 N-(omega)-Hydroxyarginine + 2 O2 -> 2 L-citrulline + 2 Water + proton + Nicotinamide adenine dinucleotide phosphate + 2 Nitric oxide | cytosol | 1.14.13.165 | AB986_RS03445 | -
L-ProlineNADP+ 5-oxidoreductase | Nicotinamide adenine dinucleotide phosphate + L-proline <-> 1-Pyrroline-5-carboxylate + 2 proton + Nicotinamide adenine dinucleotide phosphate - reduced | cytosol | 1.5.1.2 | (AB986_RS00890 or AB986_RS15925 or AB986_RS15565) or AB986_RS17345 | -
L-ProlineNAD+ 5-Oxidoreductase | Nicotinamide adenine dinucleotide + L-proline -> 1-Pyrroline-5-carboxylate + 2 proton + Nicotinamide adenine dinucleotide - reduced | cytosol | 1.5.1.2, 1.5.99.8 | AB986_RS00890 or AB986_RS15925 or AB986_RS15565 | -
Proline Dehydrogenase | Flavin adenine dinucleotide oxidized + L-proline -> 1-Pyrroline-5-carboxylate + Flavin adenine dinucleotide reduced + proton | cytosol | 1.5.-.-, 1.5.99.8 | AB986_RS14610 or AB986_RS09780 | -
Proline dehydrogenase (trans-4-Hydroxy-L-proline) | trans-4-hydroxy-L-proline + Flavin adenine dinucleotide oxidized <-> L-1-Pyrroline-3-hydroxy-5-carboxylate + Flavin adenine dinucleotide reduced + proton | cytosol | 1.5.99.8 | AB986_RS14610 or AB986_RS09780 | -

Genes: AB986_RS03715, AB986_RS03710, AB986_RS16390, AB986_RS15575, AB986_RS11635, AB986_RS09420, AB986_RS11280, AB986_RS11290, AB986_RS09430, AB986_RS18335, AB986_RS18055, AB986_RS06025, AB986_RS13100, AB986_RS15380, AB986_RS18430, AB986_RS10300, AB986_RS02360, AB986_RS15480, AB986_RS14490, AB986_RS15485, AB986_RS01490, AB986_RS09295, AB986_RS17190, AB986_RS03445, AB986_RS06770, AB986_RS03720, AB986_RS00890, AB986_RS15925, AB986_RS15565, AB986_RS17345, AB986_RS14610, AB986_RS09780, AB986_RS20080, AB986_RS20085, AB986_RS20090, AB986_RS20095, AB986_RS20105, AB986_RS20110, AB986_RS20100